Organism: Thecamonas trahens ATCC 50062. Proteins placed by automatic annotation (unreviewed entries).

Other members. Genes: AMSG_06432 (A0A0L0DG05)

Pathway: protoheme biosynthesis (porphyrin-containing compound metabolism) in Thecamonas trahens ATCC 50062.
